Organism: Streptococcus cuniculipharyngis. Proteins placed by automatic annotation (unreviewed entries).

Member: tRNA (guanine(46)-N(7))-methyltransferase (EC 2.1.1.33). Genes: trmB (FRX57_06875, A0A5C5SBX3)
  guanosine(46) in tRNA + S-adenosyl-L-methionine = N(7)-methylguanosine(46) in tRNA + S-adenosyl-L-homocysteine [RHEA:42708]

Pathway: N(7)-methylguanine-tRNA biosynthesis (trna modification) in Streptococcus cuniculipharyngis.
